# Protein homeostasis > ubiquitin-proteasome system > N-degron pathways > Ac/N-degron pathway

Organism: Anthoceros agrestis
Source: MapMan bin assignment (PLAZA 5.0)

Protein homeostasis > ubiquitin-proteasome system > N-degron pathways > Ac/N-degron pathway > Doa10 E3 ubiquitin ligase complex (1):
- AagrBONN_evm.TU.Sc2ySwM_228.2821

Identifier: 19.2.1.1
Parent bin: Protein homeostasis > ubiquitin-proteasome system > N-degron pathways
Child terms with annotated genes: Protein homeostasis > ubiquitin-proteasome system > N-degron pathways > Ac/N-degron pathway > Doa10 E3 ubiquitin ligase complex (1)
